# External stimuli response > light > UV-A/blue light > zeitlupe-mediated photoperception

Organism: Digitaria exilis
Source: MapMan bin assignment (PLAZA 5.0)

External stimuli response > light > UV-A/blue light > zeitlupe-mediated photoperception > substrate adaptor of SCF E3 ubiquitin ligase complex (ADO) (4):
Dexi1A01G0004150, Dexi1B01G0004260, Dexi8A01G0011950, Dexi8B01G0010850

External stimuli response > light > UV-A/blue light > zeitlupe-mediated photoperception > regulator protein (GIGANTEA) (2):
- Dexi5A01G0004010
- Dexi5B01G0004090

Identifier: 26.1.2.3
Parent bin: External stimuli response > light > UV-A/blue light
Child terms with annotated genes: External stimuli response > light > UV-A/blue light > zeitlupe-mediated photoperception > substrate adaptor of SCF E3 ubiquitin ligase complex (ADO) (4); External stimuli response > light > UV-A/blue light > zeitlupe-mediated photoperception > regulator protein (GIGANTEA) (2)
